A KEGG organism pathway
Organism: Shewanella eurypsychrophilus (Prokaryotes > Bacteria > other Gammaproteobacteria > Shewanella)
Derived from the reference map by orthology, which does not show that the pathway is active here.

Reaction sequence 1 (genes listed for only part of it):
Step 1: AMP => IMP. Reaction R00181. No gene is listed for this step.
Step 2: IMP => Inosine. IMP + H2O <=> Inosine + Orthophosphate (R01126, EC 3.1.3.5, 3.1.3.-). Catalysed by 5'-nucleotidase: FM038_016195; 5'-nucleotidase: FM038_014330; 5'/3'-nucleotidase: surE (FM038_017875); 5'-nucleotidase / UDP-sugar diphosphatase: ushA (FM038_009885), ushA (FM038_009890), ushA (FM038_017580); GMP/IMP 5'-nucleotidase: yrfG (FM038_024230).
Step 3: From the substrate of step 1: AMP => Adenosine. AMP + H2O <=> Adenosine + Orthophosphate (R00183, EC 3.1.3.5). Catalysed by 5'-nucleotidase: FM038_016195; 5'-nucleotidase: FM038_014330; 5'/3'-nucleotidase: surE; 5'-nucleotidase / UDP-sugar diphosphatase: ushA.
Step 4: Adenosine => Inosine. Adenosine + H2O <=> Inosine + Ammonia (R01560, EC 3.5.4.4). Catalysed by adenosine deaminase: FM038_019260; purine-nucleoside/S-methyl-5'-thioadenosine phosphorylase / adenosine deaminase: pgeF (FM038_019085).
Step 5: Inosine <=> Hypoxanthine. Inosine + Orthophosphate <=> Hypoxanthine + alpha-D-Ribose 1-phosphate (R01863, EC 2.4.2.1). Catalysed by purine-nucleoside phosphorylase: deoD (FM038_003690), deoD (FM038_017530), deoD (FM038_018410), deoD (FM038_018455); purine-nucleoside/S-methyl-5'-thioadenosine phosphorylase / adenosine deaminase: pgeF.
Step 6: Hypoxanthine => Xanthine. Hypoxanthine + NAD+ + H2O <=> Xanthine + NADH + H+ (R01768, EC 1.17.1.4). Catalysed by xanthine dehydrogenase small subunit: xdhA (FM038_011435); xanthine dehydrogenase large subunit: xdhB (FM038_011440).
Step 7: Xanthine => Urate. Xanthine + NAD+ + H2O <=> Urate + NADH + H+ (R02103, EC 1.17.1.4). Catalysed by xanthine dehydrogenase small subunit: xdhA; xanthine dehydrogenase large subunit: xdhB.

Reaction sequence 2:
Step 1: IMP => Xanthosine 5'-phosphate. IMP + NAD+ + H2O <=> Xanthosine 5'-phosphate + NADH + H+ (R01130, EC 1.1.1.205). Catalysed by IMP dehydrogenase: guaB (FM038_016130).
Step 2: Xanthosine 5'-phosphate => GMP. ATP + Xanthosine 5'-phosphate + Ammonia <=> AMP + Diphosphate + GMP (R01230, EC 6.3.5.2). Catalysed by GMP synthase (glutamine-hydrolysing): guaA (FM038_016125). Alternatively: ATP + Xanthosine 5'-phosphate + L-Glutamine + H2O <=> AMP + Diphosphate + GMP + L-Glutamate (R01231, EC 6.3.5.2). Catalysed by GMP synthase (glutamine-hydrolysing): guaA.
Step 3: GMP <=> GDP. ATP + GMP <=> ADP + GDP (R00332, EC 2.7.4.8). Catalysed by guanylate kinase: gmk (FM038_023540).
Step 4: GDP <=> GTP. ATP + GDP <=> ADP + GTP (R00330, EC 2.7.4.6). Catalysed by nucleoside-diphosphate kinase: ndk (FM038_014915).

Reaction sequence 3:
Step 1: IMP => N6-(1,2-Dicarboxyethyl)-AMP. GTP + IMP + L-Aspartate <=> GDP + Orthophosphate + N6-(1,2-Dicarboxyethyl)-AMP (R01135, EC 6.3.4.4). Catalysed by adenylosuccinate synthase: FM038_012270, FM038_021540.
Step 2: N6-(1,2-Dicarboxyethyl)-AMP => AMP. N6-(1,2-Dicarboxyethyl)-AMP <=> Fumarate + AMP (R01083, EC 4.3.2.2). Catalysed by adenylosuccinate lyase: purB (FM038_013915).
Step 3: AMP <=> ADP. ATP + AMP <=> 2 ADP (R00127, EC 2.7.4.3). Catalysed by adenylate kinase: adk (FM038_009005).
Step 4: ADP <=> ATP. ATP + NDP <=> ADP + Nucleoside triphosphate (R00331, EC 2.7.4.6). Catalysed by nucleoside-diphosphate kinase: ndk.

Reaction sequence 4:
Step 1: ADP => dADP. dADP + Thioredoxin disulfide + H2O <=> Thioredoxin + ADP (R02017, EC 1.17.4.1). Catalysed by ribonucleoside-diphosphate reductase alpha chain: nrdA (FM038_012545); ribonucleoside-diphosphate reductase beta chain: nrdB (FM038_012550).
Step 2: dADP <=> dATP. ATP + dADP <=> ADP + dATP (R01137, EC 2.7.4.6). Catalysed by nucleoside-diphosphate kinase: ndk.
Step 3: New starting compound: GDP => dGDP. dGDP + Thioredoxin disulfide + H2O <=> GDP + Thioredoxin (R02019, EC 1.17.4.1). Catalysed by ribonucleoside-diphosphate reductase alpha chain: nrdA; ribonucleoside-diphosphate reductase beta chain: nrdB.
Step 4: dGDP <=> dGTP. ATP + dGDP <=> ADP + dGTP (R01857, EC 2.7.4.6). Catalysed by nucleoside-diphosphate kinase: ndk.
Step 5: New starting compound: CDP => dCDP. dCDP + Thioredoxin disulfide + H2O <=> Thioredoxin + CDP (R02024, EC 1.17.4.1). Catalysed by ribonucleoside-diphosphate reductase alpha chain: nrdA; ribonucleoside-diphosphate reductase beta chain: nrdB.
Step 6: dCDP => dCTP. ATP + dCDP <=> ADP + dCTP (R02326, EC 2.7.4.6). Catalysed by nucleoside-diphosphate kinase: ndk.
Step 7: New starting compound: UDP => dUDP. dUDP + Thioredoxin disulfide + H2O <=> Thioredoxin + UDP (R02018, EC 1.17.4.1). Catalysed by ribonucleoside-diphosphate reductase alpha chain: nrdA; ribonucleoside-diphosphate reductase beta chain: nrdB.
Step 8: dUDP => dUTP. ATP + dUDP <=> ADP + dUTP (R02331, EC 2.7.4.6). Catalysed by nucleoside-diphosphate kinase: ndk.

Reaction sequence 5:
Step 1: GMP => Guanosine. GMP + H2O <=> Guanosine + Orthophosphate (R01227, EC 3.1.3.5, 3.1.3.-). Catalysed by 5'-nucleotidase: FM038_016195; 5'-nucleotidase: FM038_014330; 5'/3'-nucleotidase: surE; 5'-nucleotidase / UDP-sugar diphosphatase: ushA; GMP/IMP 5'-nucleotidase: yrfG.
Step 2: Guanosine <=> Guanine. Guanosine + Orthophosphate <=> Guanine + alpha-D-Ribose 1-phosphate (R02147, EC 2.4.2.1). Catalysed by purine-nucleoside phosphorylase: deoD; purine-nucleoside/S-methyl-5'-thioadenosine phosphorylase / adenosine deaminase: pgeF.
Step 3: Guanine => Xanthine. Guanine + H2O <=> Xanthine + Ammonia (R01676, EC 3.5.4.3). Catalysed by guanine deaminase: guaD (FM038_011475), guaD (FM038_011655).
Step 4: Xanthine => Urate. Reaction R02103 (xdhA, xdhB), as in step 7 of reaction sequence 1.

Reaction sequence 6 (genes listed for only part of it):
Step 1: 5-Phospho-alpha-D-ribose 1-diphosphate + L-Glutamine => 5-Phosphoribosylamine. 5-Phosphoribosylamine + Diphosphate + L-Glutamate <=> L-Glutamine + 5-Phospho-alpha-D-ribose 1-diphosphate + H2O (R01072, EC 2.4.2.14). Catalysed by amidophosphoribosyltransferase: purF (FM038_008395).
Step 2: 5-Phosphoribosylamine => 5'-Phosphoribosylglycinamide. ATP + 5-Phosphoribosylamine + Glycine <=> ADP + Orthophosphate + 5'-Phosphoribosylglycinamide (R04144, EC 6.3.4.13). Catalysed by phosphoribosylamine---glycine ligase: purD (FM038_002045).
Step 3: 5'-Phosphoribosylglycinamide => 5'-Phosphoribosyl-N-formylglycinamide. 10-Formyltetrahydrofolate + 5'-Phosphoribosylglycinamide <=> Tetrahydrofolate + 5'-Phosphoribosyl-N-formylglycinamide (R04325, EC 2.1.2.2). Catalysed by phosphoribosylglycinamide formyltransferase 1: purN (FM038_014215). Alternatively: Formate + ATP + 5'-Phosphoribosylglycinamide <=> ADP + Orthophosphate + 5'-Phosphoribosyl-N-formylglycinamide (R06974, EC 6.3.1.21). Catalysed by phosphoribosylglycinamide formyltransferase 2: purT (FM038_004890).
Step 4: 5'-Phosphoribosyl-N-formylglycinamide => 2-(Formamido)-N1-(5'-phosphoribosyl)acetamidine. ATP + 5'-Phosphoribosyl-N-formylglycinamide + L-Glutamine + H2O <=> ADP + Orthophosphate + 2-(Formamido)-N1-(5'-phosphoribosyl)acetamidine + L-Glutamate (R04463, EC 6.3.5.3). Catalysed by phosphoribosylformylglycinamidine synthase: purL (FM038_016110).
Step 5: 2-(Formamido)-N1-(5'-phosphoribosyl)acetamidine => Aminoimidazole ribotide. ATP + 2-(Formamido)-N1-(5'-phosphoribosyl)acetamidine <=> ADP + Orthophosphate + Aminoimidazole ribotide (R04208, EC 6.3.3.1). Catalysed by phosphoribosylformylglycinamidine cyclo-ligase: purM (FM038_014210).
Step 6: Aminoimidazole ribotide => 5-Carboxyamino-1-(5-phospho-D-ribosyl)imidazole. Reaction R07404. No gene is listed for this step.
Step 7: 5-Carboxyamino-1-(5-phospho-D-ribosyl)imidazole <=> 1-(5-Phospho-D-ribosyl)-5-amino-4-imidazolecarboxylate (R07405, EC 5.4.99.18). Catalysed by 5-(carboxyamino)imidazole ribonucleotide mutase: purE (FM038_017675).
Step 8: 1-(5-Phospho-D-ribosyl)-5-amino-4-imidazolecarboxylate <=> 1-(5'-Phosphoribosyl)-5-amino-4-(N-succinocarboxamide)-imidazole. ATP + 1-(5-Phospho-D-ribosyl)-5-amino-4-imidazolecarboxylate + L-Aspartate <=> ADP + Orthophosphate + 1-(5'-Phosphoribosyl)-5-amino-4-(N-succinocarboxamide)-imidazole (R04591, EC 6.3.2.6). Catalysed by phosphoribosylaminoimidazole-succinocarboxamide synthase: FM038_010340.
Step 9: 1-(5'-Phosphoribosyl)-5-amino-4-(N-succinocarboxamide)-imidazole <=> 1-(5'-Phosphoribosyl)-5-amino-4-imidazolecarboxamide. 1-(5'-Phosphoribosyl)-5-amino-4-(N-succinocarboxamide)-imidazole <=> Fumarate + 1-(5'-Phosphoribosyl)-5-amino-4-imidazolecarboxamide (R04559, EC 4.3.2.2). Catalysed by adenylosuccinate lyase: purB.
Step 10: 1-(5'-Phosphoribosyl)-5-amino-4-imidazolecarboxamide => 1-(5'-Phosphoribosyl)-5-formamido-4-imidazolecarboxamide. 10-Formyltetrahydrofolate + 1-(5'-Phosphoribosyl)-5-amino-4-imidazolecarboxamide <=> Tetrahydrofolate + 1-(5'-Phosphoribosyl)-5-formamido-4-imidazolecarboxamide (R04560, EC 2.1.2.3). Catalysed by phosphoribosylaminoimidazolecarboxamide formyltransferase / IMP cyclohydrolase: purH (FM038_002050).
Step 11: 1-(5'-Phosphoribosyl)-5-formamido-4-imidazolecarboxamide <=> IMP. IMP + H2O <=> 1-(5'-Phosphoribosyl)-5-formamido-4-imidazolecarboxamide (R01127, EC 3.5.4.10). Catalysed by phosphoribosylaminoimidazolecarboxamide formyltransferase / IMP cyclohydrolase: purH.

Reaction sequence 7 (genes listed for only part of it):
Step 1: Xanthine => Urate. Reaction R02103 (xdhA, xdhB), as in step 7 of reaction sequence 1.
Step 2: Urate => 5-Hydroxyisourate. Reaction R02106 or R09514. No gene is listed for this step.
Step 3: 5-Hydroxyisourate => 5-Hydroxy-2-oxo-4-ureido-2,5-dihydro-1H-imidazole-5-carboxylate. 5-Hydroxyisourate + H2O <=> 5-Hydroxy-2-oxo-4-ureido-2,5-dihydro-1H-imidazole-5-carboxylate (R06601, EC 3.5.2.17). Catalysed by 5-hydroxyisourate hydrolase: uraH (FM038_011465).
Step 4: 5-Hydroxy-2-oxo-4-ureido-2,5-dihydro-1H-imidazole-5-carboxylate => (S)-Allantoin. 5-Hydroxy-2-oxo-4-ureido-2,5-dihydro-1H-imidazole-5-carboxylate <=> (S)-Allantoin + CO2 (R06604, EC 4.1.1.97). Catalysed by 2-oxo-4-hydroxy-4-carboxy-5-ureidoimidazoline decarboxylase: uraD (FM038_011460).
Step 5: (S)-Allantoin <=> Allantoate. (S)-Allantoin + H2O <=> Allantoate (R02425, EC 3.5.2.5). Catalysed by allantoinase: allB (FM038_011450).
Step 6: Allantoate <=> Urea. Allantoate + H2O <=> (S)-Ureidoglycolate + Urea (R02422, EC 3.5.3.4). Catalysed by allantoicase: alc (FM038_011455).

Further reactions:
D-Ribose 5-phosphate => 5-Phospho-alpha-D-ribose 1-diphosphate. ATP + D-Ribose 5-phosphate <=> AMP + 5-Phospho-alpha-D-ribose 1-diphosphate (R01049, EC 2.7.6.1). Catalysed by ribose-phosphate pyrophosphokinase: FM038_018830.
1-(5'-Phosphoribosyl)-5-amino-4-imidazolecarboxamide <=> 5-Amino-4-imidazolecarboxyamide. 1-(5'-Phosphoribosyl)-5-amino-4-imidazolecarboxamide + Diphosphate <=> 5-Amino-4-imidazolecarboxyamide + 5-Phospho-alpha-D-ribose 1-diphosphate (R04378, EC 2.4.2.7). Catalysed by adenine phosphoribosyltransferase: apt (FM038_008970).
AMP => Adenine. AMP + H2O <=> Adenine + D-Ribose 5-phosphate (R00182, EC 3.2.2.4). Catalysed by pyrimidine/purine-5'-nucleotide nucleosidase: ppnN (FM038_018105).
Hypoxanthine => IMP. IMP + Diphosphate <=> Hypoxanthine + 5-Phospho-alpha-D-ribose 1-diphosphate (R01132, EC 2.4.2.8). Catalysed by hypoxanthine phosphoribosyltransferase: hpt (FM038_003835).
Adenine <=> Deoxyadenosine. Deoxyadenosine + Orthophosphate <=> Adenine + 2-Deoxy-D-ribose 1-phosphate (R02557, EC 2.4.2.1). Catalysed by purine-nucleoside phosphorylase: deoD.
dAMP <=> dADP. ATP + dAMP <=> ADP + dADP (R01547, EC 2.7.4.3). Catalysed by adenylate kinase: adk.
dAMP <=> Deoxyadenosine. dAMP + H2O <=> Deoxyadenosine + Orthophosphate (R02088, EC 3.1.3.5, 3.1.3.89). Catalysed by 5'-nucleotidase: FM038_016195; 5'-nucleotidase: FM038_014330; 5'/3'-nucleotidase: surE; 5'-deoxynucleotidase: yfbR (FM038_012745); 5'-nucleotidase / UDP-sugar diphosphatase: ushA.
Deoxyadenosine => Deoxyinosine. Deoxyadenosine + H2O <=> Deoxyinosine + Ammonia (R02556, EC 3.5.4.4). Catalysed by adenosine deaminase: FM038_019260.
Deoxyinosine <=> Hypoxanthine. Deoxyinosine + Orthophosphate <=> Hypoxanthine + 2-Deoxy-D-ribose 1-phosphate (R02748, EC 2.4.2.1). Catalysed by purine-nucleoside phosphorylase: deoD.
AMP <=> Adenine. AMP + Diphosphate <=> Adenine + 5-Phospho-alpha-D-ribose 1-diphosphate (R00190, EC 2.4.2.7). Catalysed by adenine phosphoribosyltransferase: apt.
Inosine <=> IMP. ATP + Inosine <=> ADP + IMP (R01131, EC 2.7.1.73). Catalysed by inosine kinase: FM038_009015.
Adenosine <=> Adenine. Adenosine + Orthophosphate <=> Adenine + alpha-D-Ribose 1-phosphate (R01561, EC 2.4.2.1). Catalysed by purine-nucleoside phosphorylase: deoD; purine-nucleoside/S-methyl-5'-thioadenosine phosphorylase / adenosine deaminase: pgeF.
Xanthine => Xanthosine 5'-phosphate. Xanthosine 5'-phosphate + Diphosphate <=> Xanthine + 5-Phospho-alpha-D-ribose 1-diphosphate (R02142, EC 2.4.2.8). Catalysed by hypoxanthine phosphoribosyltransferase: hpt.
Xanthosine 5'-phosphate => Xanthosine. Xanthosine 5'-phosphate + H2O <=> Xanthosine + Orthophosphate (R02719, EC 3.1.3.5). Catalysed by 5'-nucleotidase: FM038_016195; 5'-nucleotidase: FM038_014330; 5'/3'-nucleotidase: surE; 5'-nucleotidase / UDP-sugar diphosphatase: ushA.
Xanthosine <=> Xanthine. Xanthosine + Orthophosphate <=> Xanthine + alpha-D-Ribose 1-phosphate (R02297, EC 2.4.2.1). Catalysed by purine-nucleoside phosphorylase: deoD.
(S)-Ureidoglycolate <=> Urea + Glyoxylate. (S)-Ureidoglycolate <=> Glyoxylate + Urea (R00776, EC 4.3.2.3). Catalysed by ureidoglycolate lyase: FM038_011470.
Urea => HCO3- + Ammonia. Urea + 2 H2O <=> HCO3- + 2 Ammonia (R13420, EC 3.5.1.5). Catalysed by urease subunit alpha: ureC (FM038_020080); urease subunit beta: FM038_020075; urease subunit gamma: ureA (FM038_020070).
Carbamoyl phosphate => HCO3- + Ammonia. ATP + Ammonia + HCO3- <=> ADP + Carbamoyl phosphate + H2O (R00150, EC 2.7.2.2). Catalysed by carbamate kinase: arcC (FM038_011325).
P1,P4-Bis(5'-adenosyl)tetraphosphate => ADP. P1,P4-Bis(5'-adenosyl)tetraphosphate + H2O <=> 2 ADP (R00125, EC 3.6.1.41). Catalysed by bis(5'-nucleosyl)-tetraphosphatase (symmetrical): FM038_004830.
ATP => AMP. ATP + H2O <=> AMP + Diphosphate (R00087, EC 3.6.1.9). Catalysed by nucleoside triphosphate diphosphatase: mazG (FM038_017910).
ATP => 3',5'-Cyclic AMP. ATP <=> 3',5'-Cyclic AMP + Diphosphate (R00089, EC 4.6.1.1). Catalysed by adenylate cyclase: FM038_005670, FM038_019600; adenylate cyclase, class 1: FM038_002515; adenylate cyclase, class 2: cyaB (FM038_002205).
3',5'-Cyclic AMP => AMP. 3',5'-Cyclic AMP + H2O <=> AMP (R00191, EC 3.1.4.53). Catalysed by 3',5'-cyclic-AMP phosphodiesterase: FM038_004260, cpdA (FM038_021395).
ATP => dATP. ATP + Formate <=> dATP + CO2 + H2O (R11634, EC 1.1.98.6). Catalysed by ribonucleoside-triphosphate reductase (formate): nrdD (FM038_008120), nrdD (FM038_016320).
GMP <=> Guanosine. ATP + Guanosine <=> ADP + GMP (R01228, EC 2.7.1.73). Catalysed by inosine kinase: FM038_009015.
Guanine => GMP. GMP + Diphosphate <=> Guanine + 5-Phospho-alpha-D-ribose 1-diphosphate (R01229, EC 2.4.2.8). Catalysed by hypoxanthine phosphoribosyltransferase: hpt.
dGTP => dGMP. dGTP + H2O <=> dGMP + Diphosphate (R01855, EC 3.6.1.-). Catalysed by XTP/dITP diphosphohydrolase: rdgB (FM038_006370).
dGMP <=> Deoxyguanosine. dGMP + H2O <=> Deoxyguanosine + Orthophosphate (R01968, EC 3.1.3.5, 3.1.3.89). Catalysed by 5'-nucleotidase: FM038_016195; 5'-nucleotidase: FM038_014330; 5'/3'-nucleotidase: surE; 5'-deoxynucleotidase: yfbR; 5'-nucleotidase / UDP-sugar diphosphatase: ushA.
dGMP <=> dGDP. ATP + dGMP <=> ADP + dGDP (R02090, EC 2.7.4.8). Catalysed by guanylate kinase: gmk.
N6-Succino-2-amino-2'-deoxyadenylate => dZMP. N6-Succino-2-amino-2'-deoxyadenylate <=> dZMP + Fumarate (R12851, EC 4.3.2.2). Catalysed by adenylosuccinate lyase: purB.
dZMP => dZDP. dZMP + ATP <=> dZDP + ADP (R12852, EC 2.7.4.8). Catalysed by guanylate kinase: gmk.
dZDP => dZTP. dZDP + ATP <=> dZTP + ADP (R12853, EC 2.7.4.6). Catalysed by nucleoside-diphosphate kinase: ndk.
Deoxyguanosine <=> Guanine. Deoxyguanosine + Orthophosphate <=> Guanine + 2-Deoxy-D-ribose 1-phosphate (R01969, EC 2.4.2.1). Catalysed by purine-nucleoside phosphorylase: deoD.
dGTP => Deoxyguanosine. dGTP + H2O <=> Deoxyguanosine + Triphosphate (R01856, EC 3.1.5.1). Catalysed by dGTPase: FM038_012750.
GTP => GMP. GTP + H2O <=> GMP + Diphosphate (R00426, EC 3.6.1.9). Catalysed by nucleoside triphosphate diphosphatase: mazG.
GTP => Guanosine 3'-diphosphate 5'-triphosphate. ATP + GTP <=> AMP + Guanosine 3'-diphosphate 5'-triphosphate (R00429, EC 2.7.6.5). Catalysed by GTP pyrophosphokinase: relA (FM038_017915); GTP diphosphokinase / guanosine-3',5'-bis(diphosphate) 3'-diphosphatase: spoT (FM038_023550).
Guanosine 3'-diphosphate 5'-triphosphate <=> Guanosine 3',5'-bis(diphosphate). Guanosine 3'-diphosphate 5'-triphosphate + H2O <=> Guanosine 3',5'-bis(diphosphate) + Orthophosphate (R03409, EC 3.6.1.11, 3.6.1.40). Catalysed by exopolyphosphatase / guanosine-5'-triphosphate,3'-diphosphate pyrophosphatase: FM038_002610.
Guanosine 3',5'-bis(diphosphate) <=> GDP. Guanosine 3',5'-bis(diphosphate) + H2O <=> GDP + Diphosphate (R00336, EC 3.1.7.2). Catalysed by GTP diphosphokinase / guanosine-3',5'-bis(diphosphate) 3'-diphosphatase: spoT.
GTP => 3',5'-Cyclic GMP. GTP <=> 3',5'-Cyclic GMP + Diphosphate (R00434, EC 4.6.1.1). Catalysed by adenylate cyclase: FM038_005670, FM038_019600; adenylate cyclase, class 1: FM038_002515; adenylate cyclase, class 2: cyaB.
GTP => dGTP. GTP + Formate <=> dGTP + CO2 + H2O (R11633, EC 1.1.98.6). Catalysed by ribonucleoside-triphosphate reductase (formate): nrdD.
ITP => IDP. ITP + H2O <=> IDP + Orthophosphate (R00719, EC 3.6.1.73). Catalysed by inosine/xanthosine triphosphatase: yjjX (FM038_004325).
IDP <=> ITP. ATP + IDP <=> ADP + ITP (R00722, EC 2.7.4.6). Catalysed by nucleoside-diphosphate kinase: ndk.
ITP => IMP. ITP + H2O <=> IMP + Diphosphate (R00720, EC 3.6.1.66). Catalysed by XTP/dITP diphosphohydrolase: rdgB; nucleoside triphosphate diphosphatase: mazG.
ADP-ribose => D-Ribose 5-phosphate. ADP-ribose + H2O <=> AMP + D-Ribose 5-phosphate (R01054, EC 3.6.1.13, 3.6.1.-). Catalysed by ADP-ribose diphosphatase: nudF (FM038_021405); ADP compounds hydrolase: nudE (FM038_024220).
alpha-D-Ribose 1-phosphate <=> D-Ribose 5-phosphate (R01057, EC 5.4.2.2, 5.4.2.7). Catalysed by phosphoglucomutase: pgm (FM038_012700); phosphopentomutase: FM038_018460.
XTP => Xanthosine 5'-phosphate. XTP + H2O <=> Xanthosine 5'-phosphate + Diphosphate (R02720, EC 3.6.1.66). Catalysed by XTP/dITP diphosphohydrolase: rdgB.
dIDP <=> dITP. ATP + dIDP <=> ADP + dITP (R03530, EC 2.7.4.6). Catalysed by nucleoside-diphosphate kinase: ndk.
dITP => 2'-Deoxyinosine 5'-phosphate. dITP + H2O <=> 2'-Deoxyinosine 5'-phosphate + Diphosphate (R03531, EC 3.6.1.66). Catalysed by XTP/dITP diphosphohydrolase: rdgB.
2',3'-Cyclic AMP => 3'-AMP. 2',3'-Cyclic AMP + H2O <=> 3'-AMP (R03537, EC 3.1.4.16). Catalysed by 2',3'-cyclic-nucleotide 2'-phosphodiesterase / 3'-nucleotidase: FM038_009755, FM038_009760.
3'-AMP => Adenosine. 3'-AMP + H2O <=> Adenosine + Orthophosphate (R01562, EC 3.1.3.6). Catalysed by 2',3'-cyclic-nucleotide 2'-phosphodiesterase / 3'-nucleotidase: FM038_009755, FM038_009760; 5'/3'-nucleotidase: surE.
2',3'-Cyclic GMP => Guanosine 3'-phosphate. 2',3'-Cyclic GMP + H2O <=> Guanosine 3'-phosphate (R05135, EC 3.1.4.16). Catalysed by 2',3'-cyclic-nucleotide 2'-phosphodiesterase / 3'-nucleotidase: FM038_009755, FM038_009760.
Guanosine 3'-phosphate => Guanosine. Guanosine 3'-phosphate + H2O <=> Guanosine + Orthophosphate (R02148, EC 3.1.3.6). Catalysed by 2',3'-cyclic-nucleotide 2'-phosphodiesterase / 3'-nucleotidase: FM038_009755, FM038_009760; 5'/3'-nucleotidase: surE.
Sulfate => Adenylyl sulfate. ATP + Sulfate <=> Diphosphate + Adenylyl sulfate (R00529, EC 2.7.7.4). Catalysed by sulfate adenylyltransferase subunit 1: cysN (FM038_015435); sulfate adenylyltransferase subunit 2: cysD (FM038_015445).
Adenylyl sulfate => 3'-Phosphoadenylyl sulfate. ATP + Adenylyl sulfate <=> ADP + 3'-Phosphoadenylyl sulfate (R00509, EC 2.7.1.25). Catalysed by adenylylsulfate kinase: cysC (FM038_015425).

This pathway is Purine metabolism - Shewanella eurypsychrophilus.
KEGG pathway seur00230
Class: Metabolism > Nucleotide metabolism

Modules complete in this genome:
Adenine ribonucleotide biosynthesis, IMP => ADP,ATP (M00049)
Guanine ribonucleotide biosynthesis, IMP => GDP,GTP (M00050)
Deoxyribonucleotide biosynthesis, ADP/GDP/CDP/UDP => dATP/dGTP/dCTP/dUTP (M00053)
PRPP biosynthesis, ribose-5P => PRPP (M00005)
Guanine ribonucleotide degradation, GMP => Urate (M00959)
Adenine ribonucleotide degradation, AMP => Urate (M00958)
